Organism: Oryza alta
Source: MapMan bin assignment (PLAZA 5.0)

Genes assigned to this bin (2):
- GWHGAZTO029813
- GWHGAZTO079503

MapMan bin: Photosynthesis > photophosphorylation > photosystem II > photosynthetic acclimation > non-photochemical quenching (NPQ) > qE/qZ-type quenching > xanthophyll cycle > zeaxanthin epoxidase (ZEP)
Identifier: 1.1.1.5.3.1.2.2
Parent bin: Photosynthesis > photophosphorylation > photosystem II > photosynthetic acclimation > non-photochemical quenching (NPQ) > qE/qZ-type quenching > xanthophyll cycle
